Organism: Cannabis sativa
Source: PlantRegMap (part 2 of 2)
Method: promoter scan with the factor's binding motif, no further support

Genes with the motif in their promoter, continued:
PK13236.1_2, PK13243.1_7, PK13249.1, PK13294.2, PK13294.2_2, PK13297.1, PK13300.1, PK13307.1_2, PK13308.1, PK13319.1_2, PK13334.1, PK13334.1_2, PK13334.1_3, PK13342.1, PK13346.1_3, PK13346.1_6, PK13431.1, PK13431.1_3, PK13443.1_2, PK13447.1_2, PK13447.1_3, PK13448.1, PK13448.1_3, PK13455.1_3, PK13469.1,
PK13481.1_2, PK13481.1_4, PK13486.1, PK13493.1, PK13501.1, PK13503.1_4, PK13503.1_5, PK13508.1_2, PK13512.1, PK13524.1, PK13530.1_3, PK13561.1, PK13561.1_3, PK13561.1_4, PK13564.1_2, PK13578.1, PK13578.1_2, PK13582.3, PK13590.1, PK13606.1_2, PK13611.1_3, PK13616.1, PK13616.1_2, PK13650.2_3, PK13651.1_3,
PK13683.1, PK13684.1_2, PK13688.1_2, PK13689.1_2, PK13689.1_4, PK13692.3_7, PK13692.3_8, PK13693.1, PK13696.1_3, PK13698.1, PK13698.1_2, PK13698.1_3, PK13708.1, PK13710.1_3, PK13714.1, PK13714.1_2, PK13714.2, PK13714.2_2, PK13747.1, PK13747.2_2, PK13762.2, PK13765.1_2, PK13766.3, PK13769.1, PK13781.1,
PK13789.1, PK13799.1_2, PK13799.2, PK13799.2_2, PK13799.2_3, PK13831.1_2, PK13832.1, PK13844.1_3, PK13861.1, PK13866.1, PK13881.1, PK13887.1, PK13887.1_2, PK13898.1, PK13904.1_2, PK13906.1, PK13906.1_2, PK13924.1, PK13924.2, PK13941.1, PK13943.1, PK13948.2_2, PK13954.1_5, PK13965.1, PK13965.1_2,
PK13968.1, PK13985.2, PK13985.2_2, PK13985.3, PK13985.3_2, PK13994.1, PK14000.1, PK14006.1, PK14007.1, PK14007.1_2, PK14014.1, PK14023.1, PK14023.1_2, PK14023.2, PK14024.1_2, PK14033.1, PK14033.2, PK14045.1_2, PK14052.1, PK14053.1, PK14060.1, PK14065.1, PK14072.1, PK14084.1, PK14089.1,
PK14089.1_2, PK14089.1_3, PK14101.1, PK14112.1, PK14112.1_4, PK14127.1, PK14129.1, PK14168.1, PK14202.1, PK14233.3, PK14256.1_2, PK14261.2, PK14265.1, PK14275.2, PK14278.1_3, PK14278.1_5, PK14345.1, PK14346.1, PK14347.1, PK14358.1, PK14358.2, PK14374.1, PK14379.1, PK14379.1_2, PK14384.1_3,
PK14384.1_6, PK14384.1_7, PK14408.1, PK14431.1, PK14431.1_2, PK14440.1_4, PK14445.1, PK14461.1, PK14464.1, PK14476.1_2, PK14481.1_2, PK14490.2, PK14492.1, PK14501.1, PK14510.1_2, PK14510.2_2, PK14512.1, PK14521.1, PK14521.1_2, PK14528.1_2, PK14528.1_4, PK14541.1, PK14567.1, PK14578.2, PK14581.2,
PK14581.2_3, PK14620.1, PK14627.1, PK14644.1_3, PK14645.3, PK14658.1, PK14663.2, PK14665.7, PK14667.1, PK14672.1, PK14695.1, PK14700.2_2, PK14700.3, PK14708.1_3, PK14710.1, PK14710.2, PK14722.1, PK14722.1_3, PK14722.2, PK14722.2_3, PK14727.1, PK14729.1, PK14737.1, PK14739.1_2, PK14747.1_2,
PK14748.1_2, PK14748.1_3, PK14748.2_2, PK14748.2_3, PK14753.1, PK14753.1_2, PK14753.1_3, PK14756.2_6, PK14756.4_3, PK14756.4_4, PK14756.5_2, PK14803.1, PK14803.1_2, PK14803.2, PK14823.1, PK14828.1, PK14840.1, PK14843.1, PK14852.2, PK14887.1, PK14887.1_2, PK14890.2, PK14909.1, PK14909.1_2, PK14913.1,
PK14916.1_3, PK14922.1, PK14922.1_2, PK14931.1_2, PK14966.1_2, PK14966.3, PK14966.3_2, PK14971.1, PK14981.2, PK14984.1, PK14996.1, PK15005.1, PK15007.1, PK15019.1_2, PK15019.1_3, PK15030.1, PK15052.1, PK15058.1, PK15059.1_2, PK15059.1_3, PK15100.1, PK15101.2, PK15117.2, PK15122.1, PK15122.1_2,
PK15136.1_3, PK15136.2, PK15136.2_2, PK15154.1, PK15164.1, PK15164.1_2, PK15164.1_3, PK15179.1, PK15186.2_2, PK15186.2_3, PK15188.1, PK15202.1_2, PK15202.1_3, PK15221.1, PK15221.1_2, PK15237.1, PK15238.2_2, PK15239.1, PK15240.1, PK15240.1_3, PK15248.1, PK15248.1_2, PK15260.1, PK15260.1_2, PK15266.1,
PK15272.1_3, PK15279.2_3, PK15294.1_2, PK15311.1_3, PK15311.2_3, PK15314.1_2, PK15319.1_2, PK15323.1_4, PK15323.2_5, PK15327.1, PK15329.1_3, PK15357.1_2, PK15390.1_5, PK15390.1_6, PK15411.1, PK15422.1, PK15422.1_2, PK15434.1_2, PK15434.3, PK15455.1, PK15455.1_2, PK15462.5, PK15462.5_3, PK15465.1, PK15472.1,
PK15472.1_2, PK15482.1, PK15483.1_2, PK15521.1, PK15521.1_2, PK15554.1_2, PK15554.1_3, PK15564.1, PK15584.1, PK15594.1, PK15594.1_2, PK15596.1_6, PK15608.1, PK15608.1_2, PK15612.1, PK15624.1, PK15628.3, PK15632.1_3, PK15635.1, PK15637.2, PK15642.1, PK15652.1, PK15665.1, PK15665.1_2, PK15665.2_3,
PK15665.2_4, PK15671.2_2, PK15671.2_3, PK15715.1, PK15738.2_24, PK15742.1, PK15742.1_2, PK15744.1_3, PK15744.1_4, PK15750.1, PK15757.1, PK15757.1_2, PK15762.1_4, PK15770.1_3, PK15777.1, PK15785.2, PK15787.1, PK15789.1, PK15821.1, PK15834.1_3, PK15834.2_3, PK15840.1, PK15857.1, PK15912.1, PK15929.1_2,
PK15962.2, PK15966.1, PK15966.1_2, PK15999.1, PK16011.1, PK16011.1_2, PK16028.1_2, PK16028.2_2, PK16037.1_2, PK16050.1_3, PK16054.1, PK16060.1_2, PK16061.1, PK16061.1_2, PK16073.1_23, PK16092.1, PK16093.1_4, PK16106.1, PK16110.1, PK16115.1, PK16115.1_3, PK16116.1_2, PK16138.1, PK16138.1_2, PK16150.1,
PK16155.1_2, PK16202.1, PK16205.1, PK16205.2, PK16220.1, PK16233.1, PK16239.1_2, PK16239.2, PK16249.2, PK16249.3, PK16250.1, PK16250.1_2, PK16250.1_3, PK16264.1_2, PK16276.1_3, PK16278.1_2, PK16289.1, PK16296.1, PK16296.2, PK16296.2_2, PK16299.1_163, PK16299.1_186, PK16299.1_239, PK16299.1_263, PK16299.1_332,
PK16299.1_368, PK16299.1_378, PK16302.1, PK16309.1, PK16360.1_2, PK16360.5, PK16363.1, PK16364.1_2, PK16367.2, PK16382.1, PK16398.1_2, PK16399.1_2, PK16403.1_2, PK16403.2, PK16414.1, PK16415.1, PK16415.1_2, PK16416.2, PK16417.1_2, PK16421.12_7, PK16457.2_7, PK16462.1, PK16462.1_2, PK16462.2, PK16462.2_2,
PK16463.1, PK16470.1, PK16478.1, PK16479.1, PK16491.1, PK16491.2, PK16496.2, PK16497.1, PK16510.1, PK16510.1_2, PK16520.1, PK16527.1, PK16564.1, PK16564.2, PK16564.2_2, PK16566.1_3, PK16585.1_2, PK16588.1, PK16617.1, PK16624.2, PK16625.1_2, PK16639.1_2, PK16639.1_3, PK16661.1, PK16679.1,
PK16679.1_2, PK16688.1, PK16701.2, PK16701.2_2, PK16720.1, PK16720.1_2, PK16724.1, PK16724.1_3, PK16752.1, PK16752.1_2, PK16755.1, PK16756.1, PK16770.1, PK16777.1, PK16777.1_2, PK16783.1, PK16790.1, PK16805.1, PK16805.2, PK16809.1_4, PK16827.1_5, PK16839.1, PK16887.1, PK16894.1, PK16895.1_2,
PK16895.1_5, PK16895.2, PK16897.1_4, PK16897.1_5, PK16897.2, PK16897.5, PK16914.1, PK16922.1_2, PK16922.1_3, PK16926.1_3, PK16933.1, PK16942.1, PK16955.1, PK16962.1, PK16962.1_2, PK16962.1_3, PK16978.1, PK16992.1, PK17016.1_2, PK17016.1_3, PK17036.1, PK17078.1, PK17085.1, PK17088.1, PK17094.1_2,
PK17107.1, PK17124.1, PK17131.1, PK17145.2, PK17175.1, PK17175.1_2, PK17212.1, PK17223.2, PK17231.1, PK17234.2, PK17234.2_2, PK17237.1, PK17241.1, PK17241.2, PK17242.1_2, PK17242.1_3, PK17266.1, PK17266.2, PK17266.2_2, PK17266.2_3, PK17269.1, PK17278.1, PK17278.1_2, PK17278.1_3, PK17281.1,
PK17287.1, PK17295.1, PK17306.1, PK17308.1_2, PK17322.1, PK17322.1_2, PK17339.1, PK17339.1_2, PK17348.1_2, PK17355.1, PK17368.2, PK17369.1_16, PK17369.1_19, PK17369.1_2, PK17369.1_33, PK17369.1_35, PK17369.1_36, PK17369.1_41, PK17369.1_51, PK17369.1_56, PK17369.1_60, PK17369.1_65, PK17369.1_66, PK17369.1_7, PK17369.1_72,
PK17369.1_8, PK17369.3, PK17369.3_3, PK17369.9, PK17369.9_10, PK17369.9_11, PK17369.9_12, PK17369.9_13, PK17369.9_14, PK17369.9_15, PK17369.9_17, PK17369.9_18, PK17369.9_19, PK17369.9_2, PK17369.9_3, PK17369.9_4, PK17369.9_5, PK17369.9_6, PK17369.9_7, PK17369.9_8, PK17369.9_9, PK17376.1, PK17376.1_2, PK17405.1, PK17408.1,
PK17408.1_2, PK17439.1, PK17468.1, PK17476.1, PK17476.1_2, PK17505.1, PK17519.2, PK17519.2_2, PK17519.2_3, PK17521.1, PK17521.1_2, PK17525.1, PK17538.1, PK17539.3, PK17545.1_4, PK17549.1, PK17550.1, PK17560.1, PK17560.1_2, PK17560.2_2, PK17560.5, PK17563.1, PK17582.1_4, PK17599.1_2, PK17604.1,
PK17604.2, PK17605.1_2, PK17607.1_2, PK17607.1_3, PK17636.1, PK17668.1, PK17668.1_2, PK17693.1_2, PK17698.1, PK17708.1, PK17720.1, PK17723.1_4, PK17726.1_8, PK17727.1, PK17727.1_2, PK17738.1, PK17738.1_2, PK17738.1_3, PK17748.1, PK17748.2, PK17751.3, PK17773.1_2, PK17797.1, PK17797.1_2, PK17802.1,
PK17807.1, PK17807.1_2, PK17816.1, PK17819.1, PK17819.1_2, PK17825.2, PK17837.1, PK17840.1, PK17848.3, PK17878.1, PK17884.1, PK17923.1, PK17948.1, PK17948.1_2, PK17954.1, PK17954.1_3, PK17959.1, PK17959.1_2, PK17963.1, PK17966.1, PK17992.1_3, PK18027.1_4, PK18027.1_5, PK18048.1, PK18050.2,
PK18110.1, PK18116.1, PK18130.2, PK18133.1, PK18135.1, PK18140.2, PK18162.1, PK18162.1_2, PK18165.1, PK18166.1_3, PK18171.1_2, PK18182.1, PK18188.1, PK18188.1_2, PK18189.1, PK18191.1, PK18195.1_2, PK18208.1_2, PK18208.1_4, PK18208.3, PK18216.1, PK18221.1, PK18234.1, PK18242.1_3, PK18273.1,
PK18288.1, PK18290.1_2, PK18324.1, PK18341.1, PK18341.1_3, PK18375.1, PK18375.1_2, PK18406.1_2, PK18406.2, PK18413.1, PK18417.1, PK18422.2, PK18432.1, PK18444.1, PK18444.2, PK18444.3, PK18444.4, PK18474.1, PK18501.1_2, PK18507.1_2, PK18509.1_3, PK18510.2, PK18522.1, PK18522.1_2, PK18538.1_2,
PK18558.1, PK18558.1_3, PK18558.1_6, PK18562.1, PK18570.1, PK18600.1_2, PK18601.1, PK18606.1_2, PK18631.1, PK18640.2, PK18655.1, PK18655.1_2, PK18655.2, PK18657.1, PK18659.1, PK18659.1_2, PK18665.1, PK18665.1_2, PK18672.1, PK18672.2, PK18680.2, PK18680.2_2, PK18682.1, PK18682.1_2, PK18703.1,
PK18711.1_6, PK18741.1, PK18745.1, PK18747.5, PK18774.2, PK18787.1, PK18836.1_2, PK18840.1, PK18848.1, PK18873.1_3, PK18884.2, PK18889.1_4, PK18897.2_2, PK18929.1_2, PK18930.1, PK18930.1_2, PK18957.1, PK18965.1_2, PK18965.1_3, PK18965.2_2, PK18965.2_3, PK18969.1, PK18977.1, PK18984.1, PK18994.1,
PK18994.2_2, PK18996.1, PK18998.1, PK18999.1, PK18999.2, PK19005.1, PK19005.1_2, PK19007.1, PK19017.1, PK19017.1_2, PK19017.2, PK19026.1, PK19026.1_2, PK19026.2, PK19026.2_2, PK19027.1, PK19035.1, PK19035.1_5, PK19047.1, PK19047.1_2, PK19050.1_2, PK19060.1, PK19070.1_2, PK19095.1_3, PK19110.1,
PK19110.1_2, PK19113.1_2, PK19125.1_3, PK19153.1, PK19173.3_31, PK19173.3_47, PK19173.3_62, PK19176.1, PK19216.1_2, PK19224.1, PK19239.1, PK19255.1, PK19257.1_2, PK19267.1, PK19267.1_2, PK19271.1_2, PK19278.1, PK19300.1, PK19306.1_2, PK19306.1_3, PK19307.1, PK19310.1, PK19314.1, PK19330.1, PK19335.1,
PK19337.1, PK19373.1_4, PK19378.1_2, PK19397.1_2, PK19397.1_3, PK19400.1, PK19414.1_4, PK19437.1, PK19439.1, PK19439.1_2, PK19439.2, PK19439.2_2, PK19449.1_5, PK19457.2, PK19466.2, PK19476.1, PK19476.1_2, PK19476.1_3, PK19478.1, PK19487.1_2, PK19521.1, PK19521.1_3, PK19527.1, PK19527.1_2, PK19527.3,
PK19561.1, PK19588.1, PK19588.1_2, PK19593.1_2, PK19604.1_2, PK19610.1, PK19632.1, PK19657.1, PK19686.1_2, PK19686.1_3, PK19687.2, PK19711.1_2, PK19720.1, PK19724.1, PK19724.1_2, PK19726.1, PK19727.1_3, PK19727.1_4, PK19730.1, PK19730.1_2, PK19743.1, PK19759.1, PK19771.1, PK19777.1, PK19777.1_2,
PK19794.1, PK19804.1_3, PK19809.1_2, PK19841.1, PK19841.1_2, PK19846.1, PK19859.1_3, PK19861.1, PK19891.1_2, PK19891.1_5, PK19934.1, PK19963.1, PK19972.1, PK20010.1, PK20015.2, PK20019.1, PK20027.1, PK20030.1_2, PK20038.1, PK20040.1_3, PK20041.1_2, PK20064.1, PK20078.1, PK20080.1, PK20080.1_2,
PK20087.1, PK20109.1, PK20109.1_3, PK20117.1, PK20130.1, PK20141.1, PK20172.1_3, PK20210.1_2, PK20212.1, PK20212.1_2, PK20220.1_2, PK20244.1, PK20256.1, PK20256.1_2, PK20259.1, PK20279.1_2, PK20302.1, PK20314.1, PK20326.1_2, PK20329.1, PK20331.1, PK20337.1_3, PK20339.1, PK20339.1_2, PK20341.2,
PK20341.2_2, PK20342.1_2, PK20342.1_4, PK20342.1_5, PK20377.1, PK20383.1, PK20389.1_2, PK20389.1_3, PK20393.1, PK20395.1, PK20395.1_2, PK20412.1, PK20426.1, PK20428.1, PK20433.1_2, PK20436.1, PK20443.1, PK20444.1_5, PK20450.1_4, PK20468.1_2, PK20477.1_2, PK20489.1, PK20492.1, PK20510.1_2, PK20514.1,
PK20514.1_2, PK20521.1_4, PK20536.1_2, PK20536.1_3, PK20543.2, PK20550.1, PK20552.2, PK20560.1, PK20560.2, PK20569.1_2, PK20587.1_6, PK20591.1, PK20605.2, PK20635.1, PK20635.1_2, PK20642.1, PK20642.2, PK20642.2_2, PK20656.1_2, PK20656.1_3, PK20663.1_3, PK20682.1, PK20697.1, PK20697.1_2, PK20704.1,
PK20718.1, PK20720.4, PK20721.2, PK20724.1, PK20724.1_2, PK20729.1, PK20757.1, PK20759.1, PK20759.1_2, PK20761.1, PK20767.1_3, PK20767.2, PK20784.1, PK20802.1, PK20805.1, PK20810.1, PK20841.1_3, PK20850.1, PK20881.2, PK20893.1, PK20894.1, PK20894.1_2, PK20900.1, PK20900.1_2, PK20902.1,
PK20902.1_2, PK20902.2, PK20902.2_2, PK20903.1, PK20903.1_2, PK20905.1_2, PK20924.1, PK20933.1, PK20933.1_2, PK20938.1, PK20948.1, PK20948.1_2, PK20948.1_5, PK20948.1_6, PK20952.1, PK20969.1, PK20974.1, PK21000.1, PK21016.1, PK21054.1, PK21065.1_2, PK21082.1, PK21100.1, PK21105.1, PK21105.2,
PK21122.1, PK21151.1_3, PK21162.1, PK21162.1_2, PK21170.2, PK21170.2_2, PK21178.1, PK21180.1, PK21180.1_2, PK21180.1_3, PK21227.1_3, PK21231.1, PK21242.1, PK21243.1, PK21243.1_3, PK21253.1, PK21257.1_3, PK21284.1, PK21289.1, PK21291.1, PK21291.1_2, PK21316.1_2, PK21323.1_6, PK21328.2, PK21329.1,
PK21345.1, PK21345.1_3, PK21353.2_2, PK21353.2_3, PK21370.1, PK21370.1_2, PK21373.1_3, PK21422.1, PK21445.1, PK21456.4, PK21461.1, PK21484.1, PK21484.1_2, PK21494.1, PK21501.1, PK21531.2_4, PK21534.1_2, PK21534.1_3, PK21558.1_3, PK21560.2, PK21560.2_2, PK21560.3, PK21565.1_2, PK21565.1_3, PK21570.1_2,
PK21570.2, PK21570.3, PK21570.3_2, PK21591.1, PK21591.1_4, PK21597.1_2, PK21611.1, PK21645.1, PK21645.1_2, PK21664.1, PK21678.1, PK21681.1_2, PK21681.1_3, PK21684.1_2, PK21684.1_3, PK21691.1_4, PK21699.1_4, PK21707.1, PK21713.1, PK21719.1, PK21719.1_2, PK21729.1, PK21733.1, PK21763.1_2, PK21773.1_2,
PK21781.1_3, PK21781.1_4, PK21793.1_2, PK21822.1, PK21822.1_2, PK21825.1_4, PK21885.1, PK21885.1_2, PK21885.1_3, PK21897.1_2, PK21925.1, PK21936.1, PK21997.1, PK22006.1, PK22008.1_2, PK22019.1_3, PK22046.1, PK22066.10, PK22073.1, PK22088.1_8, PK22102.1, PK22117.1_2, PK22134.1, PK22139.1, PK22149.1,
PK22168.1, PK22178.1_2, PK22178.1_3, PK22179.2, PK22196.1_3, PK22198.1, PK22230.1, PK22243.1_2, PK22244.1, PK22249.1, PK22251.1, PK22269.1, PK22273.1, PK22273.1_2, PK22287.1, PK22294.1, PK22307.1, PK22307.1_2, PK22307.1_3, PK22310.1_2, PK22311.1, PK22323.1, PK22326.1, PK22326.1_2, PK22334.1,
PK22342.1, PK22368.1, PK22368.1_2, PK22383.1_2, PK22383.1_3, PK22389.1_5, PK22411.1_2, PK22418.1_2, PK22423.1_2, PK22423.1_3, PK22445.1, PK22445.1_2, PK22458.1_2, PK22458.1_3, PK22458.2_2, PK22458.2_3, PK22468.1_2, PK22468.1_3, PK22475.2, PK22493.1_2, PK22500.1, PK22510.1, PK22510.2, PK22514.1, PK22521.1,
PK22521.2, PK22529.2, PK22531.1_3, PK22533.1_4, PK22556.1_3, PK22556.1_4, PK22588.1, PK22602.1, PK22617.1_2, PK22641.1_2, PK22649.1, PK22680.2_2, PK22682.1, PK22689.1, PK22692.1_2, PK22695.1, PK22695.1_2, PK22695.2, PK22709.1, PK22709.1_2, PK22709.1_4, PK22718.1_2, PK22729.1, PK22729.2, PK22730.1_3,
PK22730.1_4, PK22733.1, PK22739.1, PK22753.1, PK22753.1_2, PK22761.1_2, PK22762.1, PK22762.1_2, PK22782.1_2, PK22802.1, PK22802.1_2, PK22809.1, PK22811.1, PK22811.1_2, PK22837.1_2, PK22846.1, PK22870.1_3, PK22870.1_4, PK22881.1, PK22889.1_2, PK22891.1, PK22897.1_2, PK22897.1_3, PK22913.3, PK22921.1,
PK22954.1_5, PK22954.2_3, PK22959.2, PK22969.1_5, PK22985.1, PK22998.1, PK22998.1_2, PK23016.1, PK23016.1_2, PK23034.1, PK23070.1, PK23070.1_2, PK23077.1, PK23081.1, PK23086.1, PK23114.1, PK23128.1_2, PK23167.1, PK23185.1, PK23185.1_2, PK23202.1, PK23208.1, PK23245.1, PK23267.1_2, PK23292.1,
PK23292.1_2, PK23299.1_32, PK23299.1_36, PK23304.1_2, PK23348.1, PK23348.1_2, PK23348.1_3, PK23352.1, PK23356.1, PK23379.1, PK23379.1_2, PK23383.2_2, PK23402.1, PK23409.1_2, PK23428.1_2, PK23430.1, PK23445.1_2, PK23451.1, PK23451.1_2, PK23456.1_6, PK23468.1, PK23493.1, PK23493.1_10, PK23493.1_11, PK23493.1_2,
PK23493.1_3, PK23493.1_4, PK23493.1_7, PK23493.1_8, PK23503.1, PK23524.3, PK23531.1, PK23531.1_2, PK23544.1, PK23550.1_2, PK23554.1_2, PK23554.1_3, PK23572.1, PK23572.1_2, PK23589.1, PK23595.1_3, PK23602.1_2, PK23616.1, PK23619.1, PK23621.1_2, PK23631.1, PK23641.1, PK23644.2, PK23644.2_2, PK23668.1,
PK23671.1, PK23695.1, PK23703.1_2, PK23703.1_3, PK23716.1_3, PK23747.1, PK23747.1_2, PK23777.1, PK23777.2, PK23791.1, PK23804.1_4, PK23813.1, PK23844.1, PK23844.1_2, PK23858.1, PK23858.1_2, PK23860.1, PK23861.1_3, PK23874.1, PK23899.1, PK23899.2, PK23921.1_2, PK23926.1, PK23928.1, PK23928.1_2,
PK23931.1, PK23931.1_2, PK23953.1, PK23963.1, PK23970.1, PK23982.2_4, PK23983.1_2, PK23995.2, PK23995.2_2, PK23999.1, PK24000.1_3, PK24021.1, PK24037.1, PK24042.1, PK24042.2, PK24053.1, PK24065.1, PK24071.1_2, PK24073.1_3, PK24096.1, PK24108.1_5, PK24134.3, PK24155.1, PK24157.2, PK24184.1,
PK24276.1, PK24284.1, PK24296.1_2, PK24296.1_3, PK24359.1, PK24368.3, PK24378.1, PK24386.2_2, PK24390.1, PK24421.1, PK24433.1_3, PK24471.1, PK24471.1_2, PK24491.1, PK24499.1, PK24508.1_2, PK24508.1_3, PK24513.1, PK24524.1, PK24524.1_2, PK24545.1, PK24550.1_2, PK24550.1_3, PK24554.1, PK24555.1,
PK24569.1, PK24572.1_2, PK24590.1, PK24594.1, PK24607.1, PK24617.1, PK24617.1_2, PK24625.1_2, PK24628.1_2, PK24663.1_2, PK24663.2_2, PK24674.1_3, PK24674.1_4, PK24676.1, PK24688.1_2, PK24693.2_2, PK24693.2_3, PK24705.1, PK24730.1, PK24732.1, PK24732.1_2, PK24745.1, PK24746.1_3, PK24746.1_4, PK24762.1,
PK24762.1_2, PK24781.1_3, PK24822.1, PK24836.1_5, PK24859.1, PK24859.1_2, PK24877.1, PK24898.1, PK24903.1, PK24913.1_2, PK24913.1_3, PK24921.1_2, PK24921.1_3, PK24933.1, PK24933.1_2, PK24941.1, PK24954.1, PK24954.3, PK24959.2, PK24968.1_3, PK24968.1_4, PK24974.1_2, PK24982.1, PK25004.1, PK25004.1_2,
PK25008.1, PK25013.1, PK25030.1, PK25030.2, PK25042.1, PK25042.1_2, PK25059.1, PK25090.1, PK25099.1, PK25118.1, PK25123.1_2, PK25127.1, PK25127.1_2, PK25130.1, PK25130.2, PK25149.1_3, PK25149.1_4, PK25154.1, PK25155.1_6, PK25169.1, PK25169.1_2, PK25171.1_2, PK25171.1_5, PK25182.1_2, PK25182.1_3,
PK25215.1, PK25218.1, PK25218.1_2, PK25246.1, PK25246.1_2, PK25248.1_2, PK25262.1, PK25273.1_2, PK25273.1_3, PK25296.1, PK25296.1_2, PK25296.2, PK25296.2_2, PK25297.1, PK25310.2_3, PK25332.1_2, PK25350.1, PK25354.1, PK25354.1_2, PK25363.1_5, PK25377.1, PK25392.1, PK25394.1_4, PK25394.1_5, PK25419.1,
PK25433.1, PK25433.1_2, PK25445.1, PK25455.1_3, PK25460.1, PK25468.1, PK25494.1, PK25494.1_2, PK25494.1_3, PK25494.1_4, PK25501.1_2, PK25501.1_4, PK25505.2_2, PK25505.2_3, PK25512.1, PK25512.1_2, PK25517.1, PK25517.1_2, PK25531.1, PK25546.1, PK25546.1_2, PK25569.1, PK25573.1, PK25575.1, PK25580.1_2,
PK25588.1, PK25591.1, PK25593.1_4, PK25595.1_2, PK25595.1_3, PK25596.1, PK25601.2, PK25601.3, PK25616.1_2, PK25618.1, PK25618.1_2, PK25646.1, PK25646.1_2, PK25653.2, PK25681.1, PK25710.1, PK25713.1, PK25715.1, PK25715.1_2, PK25733.1_2, PK25737.1, PK25745.1, PK25773.1, PK25779.1, PK25790.1,
PK25792.1_2, PK25803.1_2, PK25803.1_3, PK25804.1, PK25810.1, PK25828.1_3, PK25832.1_3, PK25837.1, PK25837.1_2, PK25871.1, PK25888.1, PK25901.1, PK25901.1_2, PK25946.1, PK25953.1, PK25971.1_4, PK25984.1, PK25988.1, PK26011.1, PK26031.1, PK26038.1, PK26053.1, PK26053.1_2, PK26066.1, PK26066.1_2,
PK26073.1, PK26073.1_2, PK26075.1, PK26089.1, PK26090.1, PK26090.1_2, PK26105.1_2, PK26114.1, PK26114.1_2, PK26127.1, PK26141.1, PK26163.1, PK26178.1, PK26178.1_2, PK26178.1_3, PK26183.1, PK26195.1, PK26198.1, PK26232.1_2, PK26235.1, PK26236.1, PK26269.1, PK26271.1, PK26271.1_2, PK26275.1_3,
PK26279.1, PK26283.1, PK26286.1, PK26286.1_3, PK26297.1, PK26297.1_2, PK26301.1, PK26322.1, PK26322.1_2, PK26323.1, PK26344.1, PK26347.1, PK26362.1_3, PK26362.2, PK26362.2_2, PK26389.2, PK26389.2_2, PK26404.1_2, PK26410.1_2, PK26431.1, PK26442.1, PK26457.1, PK26458.1_3, PK26458.1_4, PK26460.1,
PK26497.1_2, PK26500.1, PK26504.1, PK26507.1, PK26507.1_2, PK26516.1, PK26523.1_2, PK26525.1, PK26559.1, PK26590.1, PK26596.1, PK26625.1, PK26633.1, PK26637.2_3, PK26655.1, PK26661.1, PK26661.1_2, PK26669.1, PK26679.1, PK26689.1_3, PK26695.1, PK26721.1, PK26746.1, PK26747.1, PK26751.1,
PK26756.1_2, PK26756.1_3, PK26797.1, PK26801.1, PK26817.1, PK26837.1, PK26839.1, PK26843.1, PK26849.1, PK26875.1, PK26875.1_2, PK26913.1, PK26913.1_3, PK26934.1_2, PK26934.1_3, PK26938.1_2, PK26970.1_2, PK26997.1, PK27008.1_4, PK27008.1_5, PK27010.1, PK27010.1_2, PK27034.1, PK27043.1, PK27070.1_116,
PK27070.1_132, PK27070.1_158, PK27070.1_161, PK27070.1_162, PK27070.1_167, PK27070.1_173, PK27070.1_180, PK27070.1_194, PK27070.1_197, PK27070.1_206, PK27070.1_209, PK27070.1_248, PK27070.1_255, PK27070.1_263, PK27070.1_270, PK27070.1_277, PK27070.1_281, PK27070.1_286, PK27070.1_293, PK27070.1_300, PK27070.1_305, PK27070.1_341, PK27070.1_349, PK27070.1_350, PK27070.1_359,
PK27070.1_378, PK27070.1_408, PK27070.1_429, PK27070.1_435, PK27070.1_448, PK27070.1_452, PK27070.1_453, PK27070.1_459, PK27070.1_466, PK27070.1_467, PK27070.1_472, PK27070.1_473, PK27070.1_489, PK27070.1_497, PK27070.1_505, PK27070.1_518, PK27070.1_523, PK27070.1_524, PK27070.1_526, PK27070.1_537, PK27070.1_540, PK27070.1_551, PK27070.1_552, PK27070.1_561, PK27070.1_576,
PK27070.1_59, PK27070.1_595, PK27070.1_599, PK27070.1_609, PK27070.1_611, PK27070.1_612, PK27070.1_616, PK27070.1_621, PK27070.1_630, PK27070.1_637, PK27070.1_71, PK27070.1_90, PK27071.1, PK27081.1_2, PK27081.1_3, PK27100.1_2, PK27106.1_15, PK27108.1_3, PK27111.1, PK27150.1_2, PK27153.1, PK27157.1_3, PK27160.1, PK27173.1, PK27197.1,
PK27199.1, PK27233.1, PK27235.1, PK27235.1_2, PK27242.1, PK27263.1, PK27263.1_3, PK27286.1, PK27286.1_2, PK27289.1, PK27289.2, PK27303.1_3, PK27304.2, PK27314.1, PK27319.2, PK27320.1, PK27322.1, PK27327.1, PK27327.1_2, PK27343.1, PK27365.1, PK27383.1, PK27383.1_2, PK27390.1, PK27424.1,
PK27424.1_2, PK27443.1_2, PK27448.1, PK27462.1, PK27471.1, PK27491.1_2, PK27516.1, PK27517.1, PK27547.1_2, PK27577.1, PK27593.1_2, PK27595.1_2, PK27599.1, PK27616.1, PK27616.1_2, PK27640.1, PK27642.1, PK27642.1_2, PK27660.1, PK27660.1_2, PK27662.2, PK27662.2_2, PK27686.1, PK27689.1, PK27690.1,
PK27696.1, PK27700.1, PK27707.1_2, PK27750.1_2, PK27750.1_3, PK27757.1, PK27757.1_2, PK27763.1, PK27763.1_2, PK27768.1, PK27768.1_2, PK27785.1, PK27792.1, PK27792.1_2, PK27798.1, PK27798.1_2, PK27803.1, PK27809.1_2, PK27809.1_3, PK27826.1, PK27826.1_2, PK27833.1, PK27842.1_3, PK27857.1_2, PK27858.1,
PK27858.1_2, PK27871.1, PK27882.1, PK27893.1, PK27893.1_2, PK27943.1_2, PK27943.1_3, PK27999.1, PK28029.1, PK28055.1_2, PK28057.1_2, PK28072.1_2, PK28077.1, PK28077.1_2, PK28079.1, PK28108.1, PK28148.1, PK28148.1_2, PK28171.1, PK28171.1_2, PK28179.1, PK28205.2, PK28214.1, PK28228.1_3, PK28237.1_2,
PK28240.1_2, PK28271.1, PK28286.1, PK28296.1, PK28304.1, PK28315.1, PK28316.1, PK28320.1, PK28368.1, PK28374.1, PK28374.1_2, PK28379.1, PK28387.1, PK28395.1, PK28395.1_2, PK28399.1, PK28406.1, PK28412.1_2, PK28418.1_2, PK28426.1, PK28426.1_4, PK28457.1, PK28457.1_2, PK28467.1, PK28477.1,
PK28477.1_2, PK28486.1, PK28486.1_2, PK28496.1, PK28502.1_3, PK28537.1, PK28591.1, PK28614.1, PK28636.1, PK28705.1_2, PK28705.1_3, PK28707.1, PK28709.1, PK28709.1_2, PK28713.1_4, PK28739.1, PK28741.1, PK28748.1, PK28748.1_2, PK28755.1_3, PK28755.1_4, PK28761.1, PK28761.1_3, PK28775.1_2, PK28775.1_3,
PK28779.1, PK28779.1_2, PK28794.1_2, PK28803.1, PK28815.1, PK28830.1, PK28830.1_2, PK28837.1, PK28880.1, PK28889.1, PK28920.1, PK28920.1_2, PK28920.1_3, PK28935.1, PK28940.1, PK28942.1, PK28949.1, PK28949.1_2, PK28960.1, PK28968.1, PK28968.1_2, PK28975.1, PK28976.1, PK28976.1_2, PK28989.1,
PK29005.1, PK29010.1, PK29011.1, PK29015.1, PK29017.1, PK29032.1, PK29032.1_3, PK29041.1, PK29051.1, PK29064.1_5, PK29139.1, PK29166.1_3, PK29168.1_2, PK29168.1_3, PK29185.1, PK29199.1, PK29204.1, PK29204.1_3, PK29204.1_4, PK29207.1, PK29234.1, PK29234.1_2, PK29237.1, PK29240.1_2, PK29271.1,
PK29280.1, PK29283.1_2, PK29284.1, PK29284.1_2, PK29284.1_4, PK29286.1, PK29288.1, PK29295.1, PK29301.1, PK29302.1_3, PK29306.1, PK29306.1_2, PK29310.1, PK29310.1_2, PK29314.1, PK29320.1, PK29362.1, PK29362.1_2, PK29376.1, PK29386.1, PK29418.1, PK29420.1, PK29420.1_2, PK29441.1, PK29455.1_3,
PK29467.1_2, PK29467.1_3, PK29474.1, PK29518.10, PK29527.1, PK29528.1, PK29547.1, PK29553.1, PK29557.1, PK29585.1_2, PK29585.1_3, PK29585.1_4, PK29587.1, PK29591.1, PK29592.1, PK29602.1, PK29603.1, PK29617.1_4, PK29634.1, PK29646.1, PK29646.1_2, PK29648.1_2, PK29648.1_3, PK29658.1, PK29661.1,
PK29664.1_2, PK29666.1, PK29667.1, PK29679.1, PK29679.1_2, PK29684.1, PK29688.1, PK29688.1_2, PK29712.1, PK29715.1, PK29715.1_2, PK29733.1_2, PK29751.1_5, PK29770.1, PK29782.1, PK29784.1, PK29794.1_4, PK29797.1, PK29811.1_2, PK29814.1, PK29814.1_2, PK29833.1_2, PK29833.1_3, PK29844.1, PK29849.1_2,
PK29875.1

Regulon: PK15234.1 targets
